# Lysine biosynthesis - Streptococcus dentalis
KEGG pathway sden00300
Organism: Streptococcus dentalis (Prokaryotes > Bacteria > Bacilli > Streptococcus)
Derived from the reference map by orthology, which does not show that the pathway is active here.
Class: Metabolism > Amino acid metabolism

Lysine biosynthesis, acetyl-DAP pathway, aspartate => lysine (module M00525, partly present)
Step 1: L-Aspartate => 4-Phospho-L-aspartate. ATP + L-Aspartate <=> ADP + 4-Phospho-L-aspartate (R00480, EC 2.7.2.4). Catalysed by aspartate kinase: SM121_09710.
Step 2: 4-Phospho-L-aspartate => L-Aspartate 4-semialdehyde. L-Aspartate 4-semialdehyde + Orthophosphate + NADP+ <=> 4-Phospho-L-aspartate + NADPH + H+ (R02291, EC 1.2.1.11). Catalysed by aspartate-semialdehyde dehydrogenase: SM121_06685.
Step 3: L-Aspartate 4-semialdehyde => (2S,4S)-4-Hydroxy-2,3,4,5-tetrahydrodipicolinate. L-Aspartate 4-semialdehyde + Pyruvate <=> (2S,4S)-4-Hydroxy-2,3,4,5-tetrahydrodipicolinate + H2O (R10147, EC 4.3.3.7). Catalysed by 4-hydroxy-tetrahydrodipicolinate synthase: dapA (SM121_06690).
Step 4: (2S,4S)-4-Hydroxy-2,3,4,5-tetrahydrodipicolinate => 2,3,4,5-Tetrahydrodipicolinate. 2,3,4,5-Tetrahydrodipicolinate + NAD+ + H2O <=> (2S,4S)-4-Hydroxy-2,3,4,5-tetrahydrodipicolinate + NADH + H+ (R04198, EC 1.17.1.8). Catalysed by 4-hydroxy-tetrahydrodipicolinate reductase: dapB (SM121_06565). Alternatively: 2,3,4,5-Tetrahydrodipicolinate + NADP+ + H2O <=> (2S,4S)-4-Hydroxy-2,3,4,5-tetrahydrodipicolinate + NADPH + H+ (R04199, EC 1.17.1.8). Catalysed by 4-hydroxy-tetrahydrodipicolinate reductase: dapB.
Step 5: 2,3,4,5-Tetrahydrodipicolinate => N-Acetyl-L-2-amino-6-oxopimelate. Reaction R04364. No gene is listed for this step.
Step 6: N-Acetyl-L-2-amino-6-oxopimelate => N6-Acetyl-LL-2,6-diaminoheptanedioate. N6-Acetyl-LL-2,6-diaminoheptanedioate + 2-Oxoglutarate <=> N-Acetyl-L-2-amino-6-oxopimelate + L-Glutamate (R04467, EC 2.6.1.-). Catalysed by aminotransferase: SM121_01990.
Step 7: N6-Acetyl-LL-2,6-diaminoheptanedioate <=> LL-2,6-Diaminoheptanedioate. N6-Acetyl-LL-2,6-diaminoheptanedioate + H2O <=> Acetate + LL-2,6-Diaminoheptanedioate (R02733, EC 3.5.1.47). Catalysed by N-acetyldiaminopimelate deacetylase: SM121_02930.
Step 8: LL-2,6-Diaminoheptanedioate <=> meso-2,6-Diaminoheptanedioate. Reaction R02735. No gene is listed for this step.
Step 9: meso-2,6-Diaminoheptanedioate => L-Lysine. meso-2,6-Diaminoheptanedioate <=> L-Lysine + CO2 (R00451, EC 4.1.1.20). Catalysed by diaminopimelate decarboxylase: SM121_04245.

Lysine biosynthesis, succinyl-DAP pathway, aspartate => lysine (module M00016, partly present)
Step 1: L-Aspartate => 4-Phospho-L-aspartate. Reaction R00480 (SM121_09710), as in step 1 of module M00525.
Step 2: 4-Phospho-L-aspartate => L-Aspartate 4-semialdehyde. Reaction R02291 (SM121_06685), as in step 2 of module M00525.
Step 3: L-Aspartate 4-semialdehyde => (2S,4S)-4-Hydroxy-2,3,4,5-tetrahydrodipicolinate. Reaction R10147 (dapA), as in step 3 of module M00525.
Step 4: (2S,4S)-4-Hydroxy-2,3,4,5-tetrahydrodipicolinate => 2,3,4,5-Tetrahydrodipicolinate. Reaction R04198 (dapB), as in step 4 of module M00525. Alternatively: Reaction R04199 (dapB), as in step 4 of module M00525.
Step 5: 2,3,4,5-Tetrahydrodipicolinate => N-Succinyl-2-L-amino-6-oxoheptanedioate. Succinyl-CoA + 2,3,4,5-Tetrahydrodipicolinate + H2O <=> CoA + N-Succinyl-2-L-amino-6-oxoheptanedioate (R04365, EC 2.3.1.117). Catalysed by 2,3,4,5-tetrahydropyridine-2,6-dicarboxylate N-succinyltransferase: dapD (SM121_02925).
Step 6: N-Succinyl-2-L-amino-6-oxoheptanedioate <=> N-Succinyl-LL-2,6-diaminoheptanedioate. Reaction R04475. No gene is listed for this step.
Step 7: N-Succinyl-LL-2,6-diaminoheptanedioate => LL-2,6-Diaminoheptanedioate. N-Succinyl-LL-2,6-diaminoheptanedioate + H2O <=> Succinate + LL-2,6-Diaminoheptanedioate (R02734, EC 3.5.1.18). Catalysed by succinyl-diaminopimelate desuccinylase: SM121_04040.
Step 8: LL-2,6-Diaminoheptanedioate <=> meso-2,6-Diaminoheptanedioate. Reaction R02735. No gene is listed for this step.
Step 9: meso-2,6-Diaminoheptanedioate => L-Lysine. Reaction R00451 (SM121_04245), as in step 9 of module M00525.

Further reactions
- UDP-N-acetylmuramoyl-L-alanyl-gamma-D-glutamyl-meso-2,6-diaminopimelate => UDP-N-acetylmuramoyl-L-alanyl-D-glutamyl-6-carboxy-L-lysyl-D-alanyl-D-alanine. ATP + UDP-N-acetylmuramoyl-L-alanyl-gamma-D-glutamyl-meso-2,6-diaminopimelate + D-Alanyl-D-alanine <=> ADP + Orthophosphate + UDP-N-acetylmuramoyl-L-alanyl-D-glutamyl-6-carboxy-L-lysyl-D-alanyl-D-alanine (R04617, EC 6.3.2.10). Catalysed by UDP-N-acetylmuramoyl-tripeptide--D-alanyl-D-alanine ligase: murF (SM121_08500).
- L-Homoserine <=> L-Aspartate 4-semialdehyde. L-Homoserine + NAD+ <=> L-Aspartate 4-semialdehyde + NADH + H+ (R01773, EC 1.1.1.3). Catalysed by homoserine dehydrogenase: SM121_05905.
- L-Homoserine <=> L-Aspartate 4-semialdehyde. L-Homoserine + NADP+ <=> L-Aspartate 4-semialdehyde + NADPH + H+ (R01775, EC 1.1.1.3). Catalysed by homoserine dehydrogenase: SM121_05905.
